Organism: Phytophthora infestans. Proteins placed by automatic annotation (unreviewed entries).

Sub-pathway: glutathione from L-cysteine and L-glutamate
Step 1 of 2: glutamate--cysteine ligase (EC 6.3.2.2). Genes: GN244_ATG03937 (A0A833W5Y2)
  L-cysteine + L-glutamate + ATP = gamma-L-glutamyl-L-cysteine + ADP + phosphate + H(+) [RHEA:13285]
Step 2 of 2: glutathione synthase (EC 6.3.2.3). Genes: GN244_ATG11609 (A0A833RZN6)
  gamma-L-glutamyl-L-cysteine + glycine + ATP = glutathione + ADP + phosphate + H(+) [RHEA:13557]

Pathway: glutathione biosynthesis (sulfur metabolism) in Phytophthora infestans.
